# Cobalamin transport and metabolism - Mucilaginibacter robiniae
KEGG pathway mrob04980
Organism: Mucilaginibacter robiniae (Prokaryotes > Bacteria > Bacteroidota > Mucilaginibacter)
Genes are placed on KEGG's reference pathway by orthology. The organism may not use every step.
Class: Organismal Systems > Digestive system

Interactions and regulation (reference wiring, genes placed by orthology)
  HH214_00570 [MMAB] activates Cob(II)alamin by binding.

Genes
  HH214_00570: cob(I)yrinic acid a,c-diamide adenosyltransferase [K00798; EC 2.5.1.17]
  metH (HH214_10660): methionine synthase [K00548; EC 2.1.1.13]
